EMBL GEMs Gordonia araii NBRC 100433: Sulfur metabolism
Organism: Gordonia araii NBRC 100433
4 reactions and 4 genes.
The model file names no subsystems; reactions are grouped by the subsystem or pathway that their identifiers have in BiGG, VMH, KEGG or MetaCyc, so a group may be only a fragment of its pathway.

reaction | equation | compartment | EC | gene rule | PMID
FMNH2 dependent monooxygenase | Reduced FMN + O2 + Taurine -> Aminoacetaldehyde + FMN + H+ + H2O + Sulfite | cytosol | - | WP_007323251.1 | -
Aminoacetaldehyde oxidation | Aminoacetaldehyde + H2O + NAD+ -> Glycine + 2 H+ + NADH | cytosol | - | WP_007320253.1 | -
MSHAMID | H2O + Bimane conjugated mycothiol (mtb) -> 1D-myo-inositol 2-deoxy-D-glucopyranoside + Acetyl-cystine-bimane | cytosol | - | WP_040521619.1 | -
Mycothiol synthase | Acetyl-CoA + Cys-1D-myo-inositol 2-deoxy-D-glucopyranoside -> CoA + Mycothiol (reduced) | cytosol | - | WP_007322384.1 | -

Genes: WP_007320253.1, WP_007323251.1, WP_040521619.1, WP_007322384.1